Organism: Brevinematales bacterium NS, genome GCA_025266855.1 (Spirochaetota); 9 of 12 orthologous groups of one pathway present.

- ArgJ, Glutamate N-acetyltransferase (ornithine transacetylase) (COG1364; EC 2.3.1.1;EC 2.3.1.35): BREVNS_1393 (QJR22143.1, 410 aa)
- ArgB, N-acetylglutamate kinase (COG0548; EC 2.7.2.8): BREVNS_1113 (QJR21863.1, 285 aa), BREVNS_1808 (QJR22558.1, 411 aa)
- ArgC, N-acetyl-gamma-glutamylphosphate reductase (COG0002; EC 1.2.1.38): BREVNS_1392 (QJR22142.1, 346 aa)
- ArgD, Acetylornithine aminotransferase (COG4992; EC 2.6.1.11;EC 2.6.1.17): BREVNS_1734 (QJR22484.1, 397 aa)
- CarA, Carbamoylphosphate synthase small subunit (COG0505; EC 6.3.5.5): BREVNS_2448 (QJR23198.1, 359 aa)
- CarB, Carbamoylphosphate synthase large subunit (COG0458; EC 6.3.5.5): BREVNS_0105 (QJR20855.1, 1073 aa)
- ArgF, Ornithine carbamoyltransferase (COG0078; EC 2.1.3.3): BREVNS_0725 (QJR21475.1, 308 aa)
- ArgG, Argininosuccinate synthase (COG0137; EC 6.3.4.5): BREVNS_0158 (QJR20908.1, 399 aa)
- ArgH, Argininosuccinate lyase (COG0165; EC 4.3.2.1): BREVNS_0723 (QJR21473.1, 451 aa)
Not found in this genome: ArgA (COG1246), ArgD (COG0160), ArgE (COG0624)

Pathway or system: Arginine biosynthesis.
